A KEGG organism pathway
Organism: Streptomyces pratensis (Prokaryotes > Bacteria > Actinomycetota > Streptomyces)
Derived from the reference map by orthology, which does not show that the pathway is active here.

## Reaction sequence 1 (genes listed for only part of it)
1. D-Glucose 1-phosphate => ADP-glucose. Reaction R00948. No gene is listed for this step.
2. ADP-glucose => Amylose. Reaction R02421. No gene is listed for this step.
3. Amylose <=> Starch (R02110, EC 2.4.1.18). Catalysed by 1,4-alpha-glucan branching enzyme: Sfla_1896.
4. Starch => Maltodextrin. Starch + n H2O <=> (n+1) Maltodextrin (R11261, EC 3.2.1.68). Catalysed by isoamylase: Sfla_1883, Sfla_1170.
5. Maltodextrin <=> 1-alpha-D-[(1->4)-alpha-D-Glucosyl](n-1)-alpha-D-glucopyranoside (R01824, EC 5.4.99.15). Catalysed by (1->4)-alpha-D-glucan 1-alpha-D-glucosylmutase: Sfla_1171.
6. 1-alpha-D-[(1->4)-alpha-D-Glucosyl](n-1)-alpha-D-glucopyranoside => alpha,alpha-Trehalose. 1-alpha-D-[(1->4)-alpha-D-Glucosyl](n-1)-alpha-D-glucopyranoside + H2O <=> alpha,alpha-Trehalose + Maltodextrin (R11256, EC 3.2.1.141). Catalysed by maltooligosyltrehalose trehalohydrolase: Sfla_1176.

## Reaction sequence 2
1. Starch => D-Glucose 1-phosphate. Starch + Orthophosphate <=> Amylose + D-Glucose 1-phosphate (R02111, EC 2.4.1.1). Catalysed by glycogen phosphorylase: Sfla_1892; 4-alpha-glucanotransferase: Sfla_4230.
2. D-Glucose 1-phosphate <=> D-Glucose 6-phosphate (R08639, EC 5.4.2.2). Catalysed by phosphoglucomutase: Sfla_5973.

## Further reactions
- D-Glucose 1-phosphate => UDP-glucose. UTP + D-Glucose 1-phosphate <=> Diphosphate + UDP-glucose (R00289, EC 2.7.7.9). Catalysed by UTP--glucose-1-phosphate uridylyltransferase: Sfla_3703.
- D-Glucose => D-Glucose 6-phosphate. ATP + D-Glucose <=> ADP + D-Glucose 6-phosphate (R00299, EC 2.7.1.2). Catalysed by glucokinase: Sfla_4692, Sfla_2800, Sfla_5761, Sfla_1012, Sfla_1124.
- D-Glucose 6-phosphate <=> D-Fructose 6-phosphate (R00771, EC 5.3.1.9). Catalysed by glucose-6-phosphate isomerase: Sfla_4884.
- UDP-glucose + D-Glucose 6-phosphate => alpha,alpha'-Trehalose 6-phosphate. UDP-glucose + alpha-D-Glucose 6-phosphate <=> UDP + alpha,alpha'-Trehalose 6-phosphate (R02737, EC 2.4.1.15). Catalysed by trehalose 6-phosphate synthase: Sfla_2796.
- alpha,alpha'-Trehalose 6-phosphate => alpha,alpha-Trehalose. alpha,alpha'-Trehalose 6-phosphate + H2O <=> alpha,alpha-Trehalose + Orthophosphate (R02778, EC 3.1.3.12). Catalysed by trehalose 6-phosphate phosphatase: Sfla_2797.
- alpha,alpha-Trehalose => alpha,alpha'-Trehalose 6-phosphate. alpha,alpha-Trehalose + Protein N(pi)-phospho-L-histidine <=> alpha,alpha'-Trehalose 6-phosphate + Protein histidine (R02780, EC 2.7.1.201). Catalysed by sugar PTS system EIIA component: Sfla_5478.
- alpha-Maltose 1-phosphate => Amylose. alpha-Maltose 1-phosphate + Amylose(n) <=> Orthophosphate + Amylose(n+2) (R09994, EC 2.4.99.16). Catalysed by starch synthase (maltosyl-transferring): Sfla_1893.
- Cellulose => Cellobiose. Cellulose + H2O <=> Cellulose + Cellobiose (R02886, EC 3.2.1.91). Catalysed by cellulose 1,4-beta-cellobiosidase: Sfla_6036.
- Cellobiose => D-Glucose. Cellobiose + H2O <=> 2 D-Glucose (R00306, EC 3.2.1.21). Catalysed by beta-glucosidase: Sfla_1819, Sfla_4123, Sfla_0764, Sfla_1803; beta-glucosidase: Sfla_1175, Sfla_4095, Sfla_1804, Sfla_2191, Sfla_1248.
- 6-Phospho-beta-D-glucosyl-(1,4)-D-glucose => D-Glucose 6-phosphate + D-Glucose. 6-Phospho-beta-D-glucosyl-(1,4)-D-glucose + H2O <=> D-Glucose + D-Glucose 6-phosphate (R00839, EC 3.2.1.86). Catalysed by 6-phospho-beta-glucosidase: Sfla_0729, Sfla_4221.
- Cellulose => Cellodextrin. Cellulose + H2O <=> Cellulose + Cellodextrin (R11307, EC 3.2.1.4). Catalysed by endoglucanase: Sfla_1774, Sfla_0603, Sfla_0181, Sfla_0913.
- Cellodextrin => Cellobiose + D-Glucose. Cellodextrin + (n-2) H2O <=> (n-2) D-Glucose + Cellobiose (R02887, EC 3.2.1.21). Catalysed by beta-glucosidase: Sfla_1819, Sfla_4123, Sfla_0764, Sfla_1803; beta-glucosidase: Sfla_1175, Sfla_4095, Sfla_1804, Sfla_2191, Sfla_1248.
- Cellodextrin <=> Cellobiose (R11308, EC 3.2.1.4, 3.2.1.91). Catalysed by endoglucanase: Sfla_1774, Sfla_0603, Sfla_0181, Sfla_0913; cellulose 1,4-beta-cellobiosidase: Sfla_6036.
- Starch <=> Dextrin + Maltose (R02112, EC 3.2.1.1). Catalysed by alpha-amylase: Sfla_4612; maltose alpha-D-glucosyltransferase / alpha-amylase: Sfla_1894.
- Maltose => D-Glucose. Maltose + H2O <=> 2 D-Glucose (R00028, EC 3.2.1.20). Catalysed by alpha-glucosidase: Sfla_4601, Sfla_5474, Sfla_5918.
- Maltose <=> alpha,alpha-Trehalose (R01557, EC 5.4.99.16). Catalysed by maltose alpha-D-glucosyltransferase / alpha-amylase: Sfla_1894.
- Maltose => Maltose 6'-phosphate. Protein N(pi)-phospho-L-histidine + Maltose <=> Protein histidine + Maltose 6'-phosphate (R04111, EC 2.7.1.208). Catalysed by sugar PTS system EIIA component: Sfla_5478; maltose/glucose PTS system EIICB component: Sfla_5687.
- Maltose => D-Glucose + Amylose. Amylose + n D-Glucose <=> n Maltose (R05196, EC 2.4.1.25). Catalysed by 4-alpha-glucanotransferase: Sfla_4230.
- Maltose => alpha-Maltose 1-phosphate. ATP + Maltose <=> ADP + alpha-Maltose 1-phosphate (R09945, EC 2.7.1.175). Catalysed by maltokinase: Sfla_1895.
- Maltodextrin => Maltose. Maltodextrin + H2O <=> Maltose (R11262, EC 3.2.1.1). Catalysed by alpha-amylase: Sfla_4612; maltose alpha-D-glucosyltransferase / alpha-amylase: Sfla_1894.
- Sucrose => D-Glucose + D-Fructose. Sucrose + H2O <=> D-Fructose + D-Glucose (R00801, EC 3.2.1.20). Catalysed by alpha-glucosidase: Sfla_4601, Sfla_5474, Sfla_5918.
- D-Fructose => D-Fructose 6-phosphate. ATP + D-Fructose <=> ADP + D-Fructose 6-phosphate (R00760, EC 2.7.1.4). Catalysed by fructokinase: Sfla_5924, Sfla_5879.
- Sucrose => Sucrose 6-phosphate. Sucrose + Protein N(pi)-phospho-L-histidine <=> Sucrose 6-phosphate + Protein histidine (R00811, EC 2.7.1.211). Catalysed by sucrose PTS system EIIBCA or EIIBC component: Sfla_2775.
- beta-D-Glucoside => D-Glucose. beta-D-Glucoside + H2O <=> D-Glucose + ROH (R03527, EC 3.2.1.21). Catalysed by beta-glucosidase: Sfla_1819, Sfla_4123, Sfla_0764, Sfla_1803; beta-glucosidase: Sfla_1175, Sfla_4095, Sfla_1804, Sfla_2191, Sfla_1248.

The pathway described above: Starch and sucrose metabolism - Streptomyces pratensis
KEGG pathway sfa00500
Class: Metabolism > Carbohydrate metabolism
